Phosphatidylserine biosynthesis in Actinia tenebrosa

Class: Phospholipid metabolism. Proteins placed by automatic annotation (unreviewed entries).

Member: L-serine-phosphatidylethanolamine phosphatidyltransferase (EC 2.7.8.29). Genes: LOC116292136 (A0A6P8HK28), LOC116295986 (A0A6P8I4H9)
  a 1,2-diacyl-sn-glycero-3-phosphoethanolamine + L-serine = a 1,2-diacyl-sn-glycero-3-phospho-L-serine + ethanolamine [RHEA:27606]
Member: L-serine-phosphatidylethanolamine phosphatidyltransferase (EC 2.7.8.29). Genes: LOC116290160 (A0A6P8HK93)
  a 1,2-diacyl-sn-glycero-3-phosphoethanolamine + L-serine = a 1,2-diacyl-sn-glycero-3-phospho-L-serine + ethanolamine [RHEA:27606]
  1-(1Z-octadecenyl)-2-(5Z,8Z,11Z,14Z- eicosatetraenoyl)-sn-glycero-3-phosphoethanolamine + L-serine = 1-(1Z-octadecenyl)-2-(5Z,8Z,11Z,14Z-eicosatetraenoyl)-sn-glycero-3-phospho-L-serine + ethanolamine [RHEA:41604]
  1-hexadecanoyl-2-(4Z,7Z,10Z,13Z,16Z,19Z-docosahexaenoyl)-sn-glycero-3-phosphoethanolamine + L-serine = 1-hexadecanoyl-2-(4Z,7Z,10Z,13Z,16Z,19Z-docosahexaenoyl)-sn-glycero-3-phosphoserine + ethanolamine [RHEA:41488]
  1-octadecanoyl-2-(4Z,7Z,10Z,13Z,16Z,19Z-docosahexaenoyl)-sn-glycero-3-phosphoethanolamine + L-serine = 1-octadecanoyl-2-(4Z,7Z,10Z,13Z,16Z,19Z-docosahexaenoyl)-sn-glycero-3-phosphoserine + ethanolamine [RHEA:41492]
  1-octadecanoyl-2-(9Z-octadecenoyl)-sn-glycero-3-phosphoethanolamine + L-serine = 1-octadecanoyl-2-(9Z-octadecenoyl)-sn-glycero-3-phospho-L-serine + ethanolamine [RHEA:40795]
  1-(1Z-octadecenyl)-2-(4Z,7Z,10Z,13Z,16Z,19Z-docosahexaenoyl)-sn-glycero-3-phosphoethanolamine + L-serine = 1-(1Z-octadecenyl)-2-(4Z,7Z,10Z,13Z,16Z,19Z-docosahexaenoyl)-sn-glycero-3-phospho-L-serine + ethanolamine [RHEA:41496]
  1-octadecanoyl-2-(5Z,8Z,11Z,14Z)-eicosatetraenoyl-sn-glycero-3-phosphoethanolamine + L-serine = 1-octadecanoyl-2-(5Z,8Z,11Z,14Z)-eicosatetraenoyl-sn-glycero-3-phosphoserine + ethanolamine [RHEA:41500]
  1-hexadecanoyl-2-(9Z-octadecenoyl)-sn-glycero-3-phosphoethanolamine + L-serine = 1-hexadecanoyl-2-(9Z-octadecenoyl)-sn-glycero-3-phospho-L-serine + ethanolamine [RHEA:41484]
  1-(1Z-octadecenyl)-2-(9Z-octadecenoyl)-sn-glycero-3-phosphoethanolamine + L-serine = 1-(1Z-octadecenyl)-2-(9Z-octadecenoyl)-sn-glycero-3-phospho-L-serine + ethanolamine [RHEA:41600]
